A KEGG organism pathway
Organism: Streptococcus ilei I-P16 (Prokaryotes > Bacteria > Bacilli > Streptococcus)
Genes are placed on KEGG's reference pathway by orthology. The organism may not use every step.

[Genes]
* rpsA (N597_03920): 30S ribosomal protein S1 [K02945]
* N597_08580: 30S ribosomal protein S2 [K02967]
* N597_09850: 30S ribosomal protein S3 [K02982]
* N597_08970: 30S ribosomal protein S4 [K02986]
* N597_09905: 30S ribosomal protein S5 [K02988]
* N597_07345: 30S ribosomal protein S6 [K02990]
* N597_08100: 30S ribosomal protein S7 [K02992]
* N597_09890: 30S ribosomal protein S8 [K02994]
* N597_07680: 30S ribosomal protein S9 [K02996]
* N597_09815: 30S ribosomal protein S10 [K02946]
* N597_09940: 30S ribosomal protein S11 [K02948]
* N597_08105: 30S ribosomal protein S12 [K02950]
* N597_09935: 30S ribosomal protein S13 [K02952]
* rpsN (N597_09885): 30S ribosomal protein S14 [K02954]
* rpsP (N597_04600): 30S ribosomal protein S16 [K02959]
* N597_09865: 30S ribosomal protein S17 [K02961]
* N597_07335: 30S ribosomal protein S18 [K02963]
* N597_09840: 30S ribosomal protein S19 [K02965]
* N597_05745: 30S ribosomal protein S20 [K02968]
* N597_02955: 30S ribosomal protein S21 [K02970]
* N597_06515: 50S ribosomal protein L1 [K02863]
* rplB (N597_09835): 50S ribosomal protein L2 [K02886]
* N597_09820: 50S ribosomal protein L3 [K02906]
* N597_09825: 50S ribosomal protein L4 [K02926]
* N597_09880: 50S ribosomal protein L5 [K02931]
* N597_09895: 50S ribosomal protein L6 [K02933]
* rplL (N597_04460): 50S ribosomal protein L7/L12 [K02935]
* N597_08985: 50S ribosomal protein L9 [K02939]
* N597_04465: 50S ribosomal protein L10 [K02864]
* N597_06520: 50S ribosomal protein L11 [K02867]
* N597_07685: 50S ribosomal protein L13 [K02871]
* N597_09870: 50S ribosomal protein L14 [K02874]
* N597_09915: 50S ribosomal protein L15 [K02876]
* N597_09855: 50S ribosomal protein L16 [K02878]
* N597_09950: 50S ribosomal protein L17 [K02879]
* N597_09900: 50S ribosomal protein L18 [K02881]
* rplS (N597_03675): 50S ribosomal protein L19 [K02884]
* N597_05500: 50S ribosomal protein L20 [K02887]
* N597_03500: 50S ribosomal protein L21 [K02888]
* N597_09845: 50S ribosomal protein L22 [K02890]
* N597_09830: 50S ribosomal protein L23 [K02892]
* N597_09875: 50S ribosomal protein L24 [K02895]
* N597_03510: 50S ribosomal protein L27 [K02899]
* N597_00960: 50S ribosomal protein L28 [K02902]
* N597_09860: 50S ribosomal protein L29 [K02904]
* N597_09910: 50S ribosomal protein L30 [K02907]
* rpmE2 (N597_03645): 50S ribosomal protein L31 [K02909]
* N597_09680: 50S ribosomal protein L32 [K02911]
* N597_09685: 50S ribosomal protein L33 [K02913]
* N597_08180: 50S ribosomal protein L34 [K02914]
* rpmI (N597_05505): 50S ribosomal protein L35 [K02916]
* N597_09220: 16S ribosomal RNA [K01977]
* N597_01685: 16S ribosomal RNA [K01977]
* N597_09960: 16S ribosomal RNA [K01977]
* N597_01695: 23S ribosomal RNA [K01980]
* N597_09970: 23S ribosomal RNA [K01980]
* N597_09235: 23S ribosomal RNA [K01980]
* N597_01150: 5S ribosomal RNA [K01985]
* N597_01700: 5S ribosomal RNA [K01985]
* N597_09975: 5S ribosomal RNA [K01985]
* N597_01255: 5S ribosomal RNA [K01985]

Name of this pathway: Ribosome - Streptococcus ilei I-P16
KEGG pathway sip03010
Class: Genetic Information Processing > Translation
